Organism: Methanosarcina mazei Go1. Proteins placed by automatic annotation (unreviewed entries).

Sub-pathway: isopentenyl diphosphate from (R)-mevalonate
Step 1 of 3: mevalonate kinase (EC 2.7.1.36). Genes: mvk (MM_1762, Q8PW39)
  (R)-mevalonate + ATP = (R)-5-phosphomevalonate + ADP + H(+) [RHEA:17065]

Pathway: isopentenyl diphosphate biosynthesis via mevalonate pathway (isoprenoid biosynthesis) in Methanosarcina mazei Go1.
